Homologous recombination - Actinoplanes missouriensis
KEGG pathway ams03440
Organism: Actinoplanes missouriensis (Prokaryotes > Bacteria > Actinomycetota > Actinoplanes)
The steps and any description are KEGG's general ones. This genome's genes are matched to them by orthology.
Class: Genetic Information Processing > Replication and repair

Homologous recombination (HR) is essential for the accurate repair of DNA double-strand breaks (DSBs), potentially lethal lesions. HR takes place in the late S-G2 phase of the cell cycle and involves the generation of a single-stranded region of DNA, followed by strand invasion, formation of a Holliday junction, DNA synthesis using the intact strand as a template, branch migration and resolution. It is investigated that RecA/Rad51 family proteins play a central role. The breast cancer susceptibility protein Brca2 and the RecQ helicase BLM (Bloom syndrome mutated) are tumor suppressors that maintain genome integrity, at least in part, through HR.

[Genes]
AMIS_10710: putative single-strand DNA-binding protein [K03111]
AMIS_80900: putative single-stranded DNA-binding protein [K03111]
recF (AMIS_40): putative DNA recombination and repair protein [K03629]
recO (AMIS_11880): putative DNA recombination and repair protein RecO [K03584]
recR (AMIS_78500): putative recombination and repair protein [K06187]
recA (AMIS_69110): putative recombination protein RecA [K03553]
AMIS_15820: putative DNA polymerase I [K02335; EC 2.7.7.7]
AMIS_62810: putative Holliday junction DNA helicase subunit
AMIS_62800: putative Holliday junction DNA helicase subunit
AMIS_62820: putative Holliday junction nuclease [K01159; EC 3.1.21.10]
recG (AMIS_70760): putative ATP-dependent DNA helicase [K03655; EC 5.6.2.4]
recD (AMIS_56180): putative exodeoxyribonuclease V [K03581; EC 3.1.11.5]
AMIS_15380: putative DNA polymerase III alpha subunit [K02337; EC 2.7.7.7]
dnaN (AMIS_20): putative DNA polymerase III beta subunit [K02338; EC 2.7.7.7]
AMIS_78520: putative DNA polymerase III gamma and tau subunit [K02343; EC 2.7.7.7]
AMIS_11600: putative DNA polymerase III delta subunit [K02340; EC 2.7.7.7]
AMIS_3340: putative DNA polymerase III delta prime subunit [K02341; EC 2.7.7.7]
AMIS_14290: putative DNA polymerase III epsilon subunit [K02342; EC 2.7.7.7]
AMIS_62050: putative primosomal protein [K04066; EC 5.6.2.4]
